Organism: Sulfitobacter noctilucicola. Proteins placed by automatic annotation (unreviewed entries).

Sub-pathway: 7,8-dihydrofolate from 2-amino-4-hydroxy-6-hydroxymethyl-7,8-dihydropteridine diphosphate and 4-aminobenzoate
Step 1 of 2: dihydropteroate synthase (EC 2.5.1.15). Genes: GGR93_002072 (A0A7W6M8D3)
  (7,8-dihydropterin-6-yl)methyl diphosphate + 4-aminobenzoate = 7,8-dihydropteroate + diphosphate [RHEA:19949]
Step 2 of 2: tetrahydrofolate synthase (EC 6.3.2.17); dihydrofolate synthase (EC 6.3.2.12). Genes: GGR93_000161 (A0A7W6Q1U1)
  (6S)-5,6,7,8-tetrahydrofolyl-(gamma-L-Glu)(n) + L-glutamate + ATP = (6S)-5,6,7,8-tetrahydrofolyl-(gamma-L-Glu)(n+1) + ADP + phosphate + H(+) [RHEA:10580]
  7,8-dihydropteroate + L-glutamate + ATP = 7,8-dihydrofolate + ADP + phosphate + H(+) [RHEA:23584]
  (6R)-5,10-methylenetetrahydrofolyl-(gamma-L-Glu)(n) + L-glutamate + ATP = (6R)-5,10-methylenetetrahydrofolyl-(gamma-L-Glu)(n+1) + ADP + phosphate + H(+) [RHEA:51912]
  10-formyltetrahydrofolyl-(gamma-L-Glu)(n) + L-glutamate + ATP = 10-formyltetrahydrofolyl-(gamma-L-Glu)(n+1) + ADP + phosphate + H(+) [RHEA:51904]

Not placed at a step:
Other members. Genes: GGR93_000916 (A0A7W6Q4X3)

Pathway: tetrahydrofolate biosynthesis (cofactor biosynthesis) in Sulfitobacter noctilucicola.
